phaeogem Pylaiella littoralis: (4Z,7Z,10Z,13Z,16Z)-docosapentaenoate biosynthesis (6-desaturase)
Organism: Pylaiella littoralis
10 reactions and 17 genes.

1. RXN-16112
   NADPH + H+ + (7Z,10Z,13Z,16Z)-3-oxodocosatetraenoyl-CoA → NADP+ + (3R,7Z,10Z,13Z,16Z)-3-hydroxydocosatetraenoyl-CoA  (cytosol)
   Genes: (P_littoralis_Contig218_45_2) or (P_littoralis_Contig96_109_1)

2. RXN-16113
   (3R,7Z,10Z,13Z,16Z)-3-hydroxydocosatetraenoyl-CoA → (2E,7Z,10Z,13Z,16Z)-docosapentaenoyl-CoA + H2O  (cytosol)
   Genes: (P_littoralis_Contig779_27_1) or (P_littoralis_Contig136_22_1)

3. RXN-16114
   (2E,7Z,10Z,13Z,16Z)-docosapentaenoyl-CoA + NADPH + H+ → adrenoyl-CoA + NADP+  (cytosol)
   Genes: (P_littoralis_Contig142_78_2) or (P_littoralis_Contig23_196_3)

4. RXN-17109
   (9Z,12Z,15Z,18Z)-3-oxotetracosatetraenoyl-CoA + NADPH + H+ → (3R,9Z,12Z,15Z,18Z)-3-hydroxytetracosatetraenoyl-CoA + NADP+  (cytosol)
   Genes: (P_littoralis_Contig218_45_2) or (P_littoralis_Contig96_109_1)

5. RXN-17110
   (3R,9Z,12Z,15Z,18Z)-3-hydroxytetracosatetraenoyl-CoA → (2E,9Z,12Z,15Z,18Z)-tetracosapentaenoyl-CoA + H2O  (cytosol)
   Genes: (P_littoralis_Contig779_27_1) or (P_littoralis_Contig136_22_1)

6. RXN-17111
   (2E,9Z,12Z,15Z,18Z)-tetracosapentaenoyl-CoA + NADPH + H+ → (9Z,12Z,15Z,18Z)-tetracosatetraenoyl-CoA + NADP+  (cytosol)
   Genes: (P_littoralis_Contig142_78_2) or (P_littoralis_Contig23_196_3)

7. RXN-17112
   dioxygen + (9Z,12Z,15Z,18Z)-tetracosatetraenoyl-CoA + 2 a ferrocytochrome b5 + 2 H+ → (6Z,9Z,12Z,15Z,18Z)-tetracosapentaenoyl-CoA + 2 H2O + 2 a ferricytochrome b5  (cytosol)
   Genes: (P_littoralis_Contig490_27_1) or (P_littoralis_Contig490_28_13)

8. RXN-17113
   (6Z,9Z,12Z,15Z,18Z)-tetracosapentaenoyl-CoA + dioxygen → (2E,6Z,9Z,12Z,15Z,18Z)-tetracosahexaenoyl-CoA + hydrogen peroxide  (cytosol)
   Genes: (P_littoralis_Contig34_12_4) or (P_littoralis_Contig307_23_2)

9. RXN-17114
   (2E,6Z,9Z,12Z,15Z,18Z)-tetracosahexaenoyl-CoA + H2O → (3S,6Z,9Z,12Z,15Z,18Z)-3-hydroxytetracosapentaenoyl-CoA  (cytosol)
   Genes: (P_littoralis_Contig71_86_3) or (P_littoralis_Contig29_184_2) or (P_littoralis_Contig308_5_4) or (P_littoralis_Contig209_10_1) or (P_littoralis_Contig94_32_2) or (P_littoralis_Contig1406_4_1)

10. rxn07743 (RXN-17116)
   CoA + (6Z,9Z,12Z,15Z,18Z)-3-oxotetracosapentaenoyl-CoA → (4Z,7Z,10Z,13Z,16Z)-docosapentaenoyl-CoA + acetyl-CoA  (cytosol)
   Genes: (P_littoralis_Contig209_10_1) or (P_littoralis_Contig308_5_4) or (P_littoralis_Contig71_67_1)

Genes: P_littoralis_Contig218_45_2, P_littoralis_Contig96_109_1, P_littoralis_Contig779_27_1, P_littoralis_Contig136_22_1, P_littoralis_Contig142_78_2, P_littoralis_Contig23_196_3, P_littoralis_Contig490_27_1, P_littoralis_Contig490_28_13, P_littoralis_Contig34_12_4, P_littoralis_Contig307_23_2, P_littoralis_Contig71_86_3, P_littoralis_Contig29_184_2, P_littoralis_Contig308_5_4, P_littoralis_Contig209_10_1, P_littoralis_Contig94_32_2, P_littoralis_Contig1406_4_1, P_littoralis_Contig71_67_1